One subsystem of AGORA2 Bacillus cereus FORC 005, a genome-scale metabolic model of Bacillus cereus FORC 005, version 2.01: 11 reactions and 12 genes.

1. adenylsuccinate lyase, EC 4.3.2.2
   N6-(1,2-Dicarboxyethyl)-AMP <-> AMP + Fumarate  (cytosol)
   Genes: Bacillus_cereus_FORC_005__.RAST.CDS.284

2. adenylosuccinate lyase, EC 4.3.2.2
   (S)-2-[5-Amino-1-(5-phospho-D-ribosyl)imidazole-4-carboxamido]succinate <-> 5-Amino-1-(5-Phospho-D-ribosyl)imidazole-4-carboxamide + Fumarate  (cytosol)
   Genes: Bacillus_cereus_FORC_005__.RAST.CDS.284

3. Phosphoribosylaminoimidazolecarboxamide Formyltransferase, EC 2.1.2.3
   10-Formyltetrahydrofolate + 5-Amino-1-(5-Phospho-D-ribosyl)imidazole-4-carboxamide <-> 5-Formamido-1-(5-phospho-D-ribosyl)imidazole-4-carboxamide + 5,6,7,8-Tetrahydrofolate  (cytosol)
   Genes: Bacillus_cereus_FORC_005__.RAST.CDS.293 and Bacillus_cereus_FORC_005__.RAST.CDS.293

4. IMP Cyclohydrolase, EC 2.1.2.3, 3.5.4.10
   H2O + IMP <-> 5-Formamido-1-(5-phospho-D-ribosyl)imidazole-4-carboxamide  (cytosol)
   Genes: Bacillus_cereus_FORC_005__.RAST.CDS.293 and Bacillus_cereus_FORC_005__.RAST.CDS.293

5. Glutamine Phosphoribosyldiphosphate Amidotransferase, EC 2.4.2.14
   L-glutamine + H2O + 5-Phospho-alpha-D-ribose 1-diphosphate -> L-glutamate + Diphosphate + 5-Phospho-beta-D-ribosylamine  (cytosol)
   Genes: Bacillus_cereus_FORC_005__.RAST.CDS.289

6. phosphoribosylglycinamide synthetase, EC 6.3.4.13
   ATP + Glycine + 5-Phospho-beta-D-ribosylamine -> ADP + N1-(5-Phospho-D-ribosyl)glycinamide + H+ + phosphate  (cytosol)
   Genes: Bacillus_cereus_FORC_005__.RAST.CDS.294

7. phosphoribosylglycinamide formyltransferase, irreversible, EC 2.1.2.2
   10-Formyltetrahydrofolate + N1-(5-Phospho-D-ribosyl)glycinamide -> N2-Formyl-N1-(5-phospho-D-ribosyl)glycinamide + H+ + 5,6,7,8-Tetrahydrofolate  (cytosol)
   Genes: Bacillus_cereus_FORC_005__.RAST.CDS.292

8. Phosphoribosylformylglycinamidine Synthase, EC 6.3.5.3
   ATP + N2-Formyl-N1-(5-phospho-D-ribosyl)glycinamide + L-glutamine + H2O -> ADP + 2-(Formamido)-N1-(5-phospho-D-ribosyl)acetamidine + L-glutamate + H+ + phosphate  (cytosol)
   Genes: Bacillus_cereus_FORC_005__.RAST.CDS.286 and Bacillus_cereus_FORC_005__.RAST.CDS.288 and Bacillus_cereus_FORC_005__.RAST.CDS.287

9. phosphoribosylaminoimidazole synthase, EC 6.3.3.1
   ATP + 2-(Formamido)-N1-(5-phospho-D-ribosyl)acetamidine -> ADP + 5-amino-1-(5-phospho-D-ribosyl)imidazole + 2 H+ + phosphate  (cytosol)
   Genes: Bacillus_cereus_FORC_005__.RAST.CDS.291

10. Phosphoribosylaminoimidazole carboxylase, EC 4.1.1.21
   5-amino-1-(5-phospho-D-ribosyl)imidazole + ATP + Bicarbonate -> 5-amino-1-(5-phospho-D-ribosyl)imidazole-4-carboxylate + ADP + H+ + phosphate  (cytosol)
   Genes: Bacillus_cereus_FORC_005__.RAST.CDS.283 and Bacillus_cereus_FORC_005__.RAST.CDS.282

11. phosphoribosylaminoimidazolesuccinocarboxamide synthase, EC 6.3.2.6
   5-amino-1-(5-phospho-D-ribosyl)imidazole-4-carboxylate + L-aspartate + ATP -> (S)-2-[5-Amino-1-(5-phospho-D-ribosyl)imidazole-4-carboxamido]succinate + ADP + H+ + phosphate  (cytosol)
   Genes: Bacillus_cereus_FORC_005__.RAST.CDS.285

Subsystem: Purine synthesis